Organism: Aquella oligotrophica. Proteins placed by automatic annotation (unreviewed entries).

Sub-pathway: 1-deoxy-D-xylulose 5-phosphate from D-glyceraldehyde 3-phosphate and pyruvate
Step 1 of 1: 1-deoxy-D-xylulose-5-phosphate synthase (EC 2.2.1.7). Genes: dxs (CUN60_02190, A0A2I7N406)
  D-glyceraldehyde 3-phosphate + pyruvate + H(+) = 1-deoxy-D-xylulose 5-phosphate + CO2 [RHEA:12605]

Pathway: 1-deoxy-D-xylulose 5-phosphate biosynthesis (metabolic intermediate biosynthesis) in Aquella oligotrophica.
